Carbon fixation pathways in prokaryotes - Desulfolithobacter dissulfuricans
KEGG pathway ddu00720
Organism: Desulfolithobacter dissulfuricans (Prokaryotes > Bacteria > Thermodesulfobacteriota > Desulfolithobacter)
Projected from a reference pathway through KEGG orthologs, so not all of it need apply to this organism.
Class: Metabolism > Energy metabolism

[Reductive citrate cycle (Arnon-Buchanan cycle) (module M00173, partly present)]
1. Acetyl-CoA => Pyruvate. 2 Reduced ferredoxin + Acetyl-CoA + CO2 + 2 H+ <=> 2 Oxidized ferredoxin + Pyruvate + CoA (R01196, EC 1.2.7.1, 1.2.7.11). Catalysed by 2-oxoglutarate/2-oxoacid ferredoxin oxidoreductase subunit alpha: GF1_14420; 2-oxoglutarate/2-oxoacid ferredoxin oxidoreductase subunit beta: GF1_14430; pyruvate-ferredoxin/flavodoxin oxidoreductase: por (GF1_20380). Alternatively: Pyruvate + CoA + Oxidized flavodoxin <=> Acetyl-CoA + CO2 + Reduced flavodoxin (R10866, EC 1.2.8.1). Catalysed by pyruvate-ferredoxin/flavodoxin oxidoreductase: por.
2. Pyruvate => Phosphoenolpyruvate. ATP + Pyruvate + H2O <=> AMP + Phosphoenolpyruvate + Orthophosphate (R00199, EC 2.7.9.2). Catalysed by pyruvate, water dikinase: GF1_21790.
3. Phosphoenolpyruvate => Oxaloacetate. Reaction R00345. No gene is listed for this step.
* Alternative to steps 2-3: Pyruvate => Oxaloacetate. ATP + Pyruvate + HCO3- <=> ADP + Orthophosphate + Oxaloacetate (R00344, EC 6.4.1.1). Catalysed by pyruvate carboxylase subunit A: accC2 (GF1_10550).
4. Oxaloacetate => (S)-Malate. (S)-Malate + NAD+ <=> Oxaloacetate + NADH + H+ (R00342, EC 1.1.1.37). Catalysed by malate dehydrogenase: mdh (GF1_15220).
5. (S)-Malate <=> Fumarate. (S)-Malate <=> Fumarate + H2O (R01082, EC 4.2.1.2). Catalysed by fumarate hydratase, class I: fumB (GF1_14310).
6. Fumarate <=> Succinate. Quinone + Succinate <=> Hydroquinone + Fumarate (R02164, EC 1.3.5.1). Catalysed by succinate dehydrogenase flavoprotein subunit: sdhA (GF1_11240); succinate dehydrogenase iron-sulfur subunit: GF1_11230.
7. Succinate => Succinyl-CoA. ATP + Succinate + CoA <=> ADP + Orthophosphate + Succinyl-CoA (R00405, EC 6.2.1.5). Catalysed by succinyl-CoA synthetase alpha subunit: GF1_29600; succinyl-CoA synthetase beta subunit: sucC (GF1_29590).
8. Succinyl-CoA => 2-Oxoglutarate. 2 Reduced ferredoxin + Succinyl-CoA + CO2 + 2 H+ <=> 2 Oxidized ferredoxin + 2-Oxoglutarate + CoA (R01197, EC 1.2.7.11, 1.2.7.3). Catalysed by 2-oxoglutarate/2-oxoacid ferredoxin oxidoreductase subunit alpha: GF1_14420; 2-oxoglutarate/2-oxoacid ferredoxin oxidoreductase subunit beta: GF1_14430; 2-oxoglutarate ferredoxin oxidoreductase subunit gamma: korC (GF1_14440).
9. 2-Oxoglutarate => Isocitrate. Isocitrate + NADP+ <=> 2-Oxoglutarate + CO2 + NADPH + H+ (R00267, EC 1.1.1.42). Catalysed by isocitrate dehydrogenase: icd (GF1_32410).
10. Isocitrate => cis-Aconitate. Isocitrate <=> cis-Aconitate + H2O (R01900, EC 4.2.1.3). Catalysed by aconitate hydratase A / 2-methylisocitrate dehydratase: GF1_05540.
11. cis-Aconitate => Citrate. Citrate <=> cis-Aconitate + H2O (R01325, EC 4.2.1.3). Catalysed by aconitate hydratase A / 2-methylisocitrate dehydratase: GF1_05540.
12. Citrate => (3S)-Citryl-CoA. Reaction R01322. No gene is listed for this step.
13. (3S)-Citryl-CoA => Oxaloacetate + Acetyl-CoA. Reaction R00354. No gene is listed for this step.

[Reductive acetyl-CoA pathway (Wood-Ljungdahl pathway) (module M00377, partly present)]
1. CO2 => CO. CO + H2O + 2 Oxidized ferredoxin <=> CO2 + 2 Reduced ferredoxin + 2 H+ (R07157, EC 1.2.7.4). Catalysed by anaerobic carbon-monoxide dehydrogenase catalytic subunit: cooS_1 (GF1_01790), cooS_2 (GF1_14190).
2. From the substrate of step 1: CO2 => Formate. Formate + NADP+ <=> CO2 + NADPH + H+ (R00134, EC 1.17.1.10). Catalysed by formate dehydrogenase (NADP+) alpha subunit: GF1_09750.
3. Formate + Tetrahydrofolate => 10-Formyltetrahydrofolate. Tetrahydrofolate + Formate + ATP <=> ADP + Orthophosphate + 10-Formyltetrahydrofolate (R00943, EC 6.3.4.3). Catalysed by formate--tetrahydrofolate ligase: fhs (GF1_21850).
4. 10-Formyltetrahydrofolate => 5,10-Methenyltetrahydrofolate. 5,10-Methenyltetrahydrofolate + H2O <=> 10-Formyltetrahydrofolate + H+ (R01655, EC 3.5.4.9). Catalysed by methylenetetrahydrofolate dehydrogenase (NADP+) / methenyltetrahydrofolate cyclohydrolase: folD (GF1_14180).
5. 5,10-Methenyltetrahydrofolate => 5,10-Methylenetetrahydrofolate. 5,10-Methylenetetrahydrofolate + NADP+ <=> 5,10-Methenyltetrahydrofolate + NADPH (R01220, EC 1.5.1.5). Catalysed by methylenetetrahydrofolate dehydrogenase (NADP+) / methenyltetrahydrofolate cyclohydrolase: folD.
6. 5,10-Methylenetetrahydrofolate => 5-Methyltetrahydrofolate. Reaction R07168. No gene is listed for this step.
7. CO + 5-Methyltetrahydrofolate => Tetrahydrofolate + Acetyl-CoA. 5-Methyltetrahydrofolate + Co(I) corrinoid protein + H+ <=> Methyl-Co(III) corrinoid protein + Tetrahydrofolate (R02289, EC 2.1.1.258). Catalysed by 5-methyltetrahydrofolate corrinoid/iron sulfur protein methyltransferase: GF1_31690. Then: Acetyl-CoA + Co(I) corrinoid protein + H+ <=> CO + Methyl-Co(III) corrinoid protein + CoA (R08433, EC 2.3.1.169). Catalysed by acetyl-CoA synthase: GF1_14210. Alternatively: Tetrahydrofolate + Acetyl-CoA <=> 5-Methyltetrahydrofolate + CoA + CO (R10243, EC 2.1.1.258, 2.3.1.169). Catalysed by acetyl-CoA decarbonylase/synthase, CODH/ACS complex subunit gamma: GF1_14220; acetyl-CoA synthase: GF1_14210; 5-methyltetrahydrofolate corrinoid/iron sulfur protein methyltransferase: GF1_31690.

[Further reactions]
* Acetyl-CoA => Malonyl-CoA. ATP + Acetyl-CoA + HCO3- <=> ADP + Orthophosphate + Malonyl-CoA (R00742, EC 6.4.1.2). Catalysed by acetyl-CoA carboxylase carboxyl transferase subunit alpha: GF1_02790.
* (S)-Methylmalonyl-CoA => (R)-Methylmalonyl-CoA. (R)-Methylmalonyl-CoA <=> (S)-Methylmalonyl-CoA (R02765, EC 5.1.99.1). Catalysed by methylmalonyl-CoA/ethylmalonyl-CoA epimerase: GF1_29650.
* (R)-Methylmalonyl-CoA <=> Succinyl-CoA (R00833, EC 5.4.99.2). Catalysed by methylmalonyl-CoA mutase, N-terminal domain: GF1_29640; methylmalonyl-CoA mutase, C-terminal domain: GF1_29620.
* Acetate => Acetyl-CoA. ATP + Acetate + CoA <=> AMP + Diphosphate + Acetyl-CoA (R00235, EC 6.2.1.1). Catalysed by acetyl-CoA synthetase: acsA (GF1_25320).
